CTP biosynthesis via de novo pathway in Terriglobus roseus DSM 18391

Class: Pyrimidine metabolism. Proteins placed by automatic annotation (unreviewed entries).

Sub-pathway: UDP from UMP (UMPK route)
Step 1 of 1: UMP kinase (EC 2.7.4.22). Genes: pyrH (Terro_3594, I3ZKP0)
  UMP + ATP = UDP + ADP [RHEA:24400]

Sub-pathway: CTP from UDP
Step 2 of 2: CTP synthase (glutamine hydrolyzing) (EC 6.3.4.2). Genes: pyrG (Terro_3246, I3ZJP6)
  UTP + L-glutamine + ATP + H2O = CTP + L-glutamate + ADP + phosphate + 2 H(+) [RHEA:26426]
  UTP + NH4(+) + ATP = CTP + ADP + phosphate + 2 H(+) [RHEA:16597]
  L-glutamine + H2O = L-glutamate + NH4(+) [RHEA:15889]
